Valine, leucine and isoleucine biosynthesis - Acidianus manzaensis
KEGG pathway aman00290
Organism: Acidianus manzaensis (Prokaryotes > Archaea > Thermoproteota > Acidianus)
The steps and any description are KEGG's general ones. This genome's genes are matched to them by orthology.
Class: Metabolism > Amino acid metabolism

## Leucine biosynthesis, 2-oxoisovalerate => 2-oxoisocaproate (module M00432, complete in this genome)
1) 3-Methyl-2-oxobutanoic acid + Acetyl-CoA => alpha-Isopropylmalate. alpha-Isopropylmalate + CoA <=> Acetyl-CoA + 3-Methyl-2-oxobutanoic acid + H2O (R01213, EC 2.3.3.13). Catalysed by 2-isopropylmalate synthase: B6F84_03100, B6F84_11610.
2) alpha-Isopropylmalate <=> (2R,3S)-3-Isopropylmalate. alpha-Isopropylmalate <=> 2-Isopropylmaleate + H2O (R03968, EC 4.2.1.33). Catalysed by 3-isopropylmalate/(R)-2-methylmalate dehydratase large subunit: B6F84_01675; 3-isopropylmalate/(R)-2-methylmalate dehydratase small subunit: B6F84_01680. Then: (2R,3S)-3-Isopropylmalate <=> 2-Isopropylmaleate + H2O (R04001, EC 4.2.1.33). Catalysed by 3-isopropylmalate/(R)-2-methylmalate dehydratase large subunit: B6F84_01675; 3-isopropylmalate/(R)-2-methylmalate dehydratase small subunit: B6F84_01680.
3) (2R,3S)-3-Isopropylmalate => 4-Methyl-2-oxopentanoate. (2R,3S)-3-Isopropylmalate + NAD+ <=> (2S)-2-Isopropyl-3-oxosuccinate + NADH + H+ (R04426, EC 1.1.1.85). Catalysed by 3-isopropylmalate dehydrogenase: B6F84_07710. Then: 4-Methyl-2-oxopentanoate + CO2 <=> (2S)-2-Isopropyl-3-oxosuccinate (R01652). Non-enzymatic.

## Valine/isoleucine biosynthesis, pyruvate => valine / 2-oxobutanoate => isoleucine (module M00019, partly present)
1) Pyruvate => (S)-2-Acetolactate. (S)-2-Acetolactate + CO2 <=> 2 Pyruvate (R00226, EC 2.2.1.6). Catalysed by acetolactate synthase I/II/III large subunit: B6F84_05970, B6F84_09905.
2) (S)-2-Acetolactate <=> 3-Hydroxy-3-methyl-2-oxobutanoic acid (R05071, EC 1.1.1.86). Catalysed by ketol-acid reductoisomerase: B6F84_05690, B6F84_09915.
3) 3-Hydroxy-3-methyl-2-oxobutanoic acid <=> (R)-2,3-Dihydroxy-3-methylbutanoate. (R)-2,3-Dihydroxy-3-methylbutanoate + NADP+ <=> 3-Hydroxy-3-methyl-2-oxobutanoic acid + NADPH + H+ (R04440, EC 1.1.1.86). Catalysed by ketol-acid reductoisomerase: B6F84_05690, B6F84_09915.
- Alternative to steps 2-3: (S)-2-Acetolactate => (R)-2,3-Dihydroxy-3-methylbutanoate. (R)-2,3-Dihydroxy-3-methylbutanoate + NADP+ <=> (S)-2-Acetolactate + NADPH + H+ (R04439, EC 1.1.1.86). Catalysed by ketol-acid reductoisomerase: B6F84_05690, B6F84_09915.
4) (R)-2,3-Dihydroxy-3-methylbutanoate => 3-Methyl-2-oxobutanoic acid. (R)-2,3-Dihydroxy-3-methylbutanoate <=> 3-Methyl-2-oxobutanoic acid + H2O (R04441, EC 4.2.1.9). Catalysed by dihydroxy-acid dehydratase: B6F84_02360.
5) 3-Methyl-2-oxobutanoic acid => L-Valine. Reaction R01214. No gene is listed for this step.
6) New starting compound: 2-Oxobutanoate => (S)-2-Aceto-2-hydroxybutanoate. Pyruvate + 2-Oxobutanoate <=> (S)-2-Aceto-2-hydroxybutanoate + CO2 (R08648, EC 2.2.1.6). Catalysed by acetolactate synthase I/II/III large subunit: B6F84_05970, B6F84_09905.
7) (S)-2-Aceto-2-hydroxybutanoate <=> (R)-3-Hydroxy-3-methyl-2-oxopentanoate (R05069, EC 1.1.1.86). Catalysed by ketol-acid reductoisomerase: B6F84_05690, B6F84_09915.
8) (R)-3-Hydroxy-3-methyl-2-oxopentanoate <=> (R)-2,3-Dihydroxy-3-methylpentanoate. (R)-2,3-Dihydroxy-3-methylpentanoate + NADP+ <=> (R)-3-Hydroxy-3-methyl-2-oxopentanoate + NADPH + H+ (R05068, EC 1.1.1.86). Catalysed by ketol-acid reductoisomerase: B6F84_05690, B6F84_09915.
9) (R)-2,3-Dihydroxy-3-methylpentanoate => (S)-3-Methyl-2-oxopentanoic acid. (R)-2,3-Dihydroxy-3-methylpentanoate <=> (S)-3-Methyl-2-oxopentanoic acid + H2O (R05070, EC 4.2.1.9). Catalysed by dihydroxy-acid dehydratase: B6F84_02360.
10) (S)-3-Methyl-2-oxopentanoic acid => L-Isoleucine. Reaction R02199. No gene is listed for this step.

## Isoleucine biosynthesis, pyruvate => 2-oxobutanoate (module M00535, partly present)
1) Pyruvate => (R)-2-Methylmalate. Reaction R07399. No gene is listed for this step.
2) (R)-2-Methylmalate => 2-Methylmaleate. (R)-2-Methylmalate <=> 2-Methylmaleate + H2O (R03896, EC 4.2.1.35). Catalysed by 3-isopropylmalate/(R)-2-methylmalate dehydratase large subunit: B6F84_01675; 3-isopropylmalate/(R)-2-methylmalate dehydratase small subunit: B6F84_01680.
3) 2-Methylmaleate => D-erythro-3-Methylmalate. 2-Methylmaleate + H2O <=> D-erythro-3-Methylmalate (R03898, EC 4.2.1.35). Catalysed by 3-isopropylmalate/(R)-2-methylmalate dehydratase large subunit: B6F84_01675; 3-isopropylmalate/(R)-2-methylmalate dehydratase small subunit: B6F84_01680.
4) D-erythro-3-Methylmalate => 2-Oxobutanoate. 2-Oxobutanoate + CO2 + NADH + H+ <=> D-erythro-3-Methylmalate + NAD+ (R00994, EC 1.1.1.85). Catalysed by 3-isopropylmalate dehydrogenase: B6F84_07710.

## Further reactions
- L-Threonine => 2-Oxobutanoate. L-Threonine <=> 2-Oxobutanoate + Ammonia (R00996, EC 4.3.1.19). Catalysed by threonine dehydratase: B6F84_07300.

## Modules complete in this genome
- Leucine biosynthesis, 2-oxoisovalerate => 2-oxoisocaproate (M00432)
